Vitamins and Cofactor Biosynthesis in Sphingobium faniae CGMCC 1 7749
Subsystem of EMBL GEMs Sphingobium faniae CGMCC 1 7749, a genome-scale metabolic model of Sphingobium faniae CGMCC 1 7749. It holds 7 reactions and 5 genes.
The model file names no subsystems; reactions are grouped by the subsystem or pathway that their identifiers have in BiGG, VMH, KEGG or MetaCyc, so a group may be only a fragment of its pathway.

1. Acyl Carrier Protein Synthase, EC 3.6.1.-
   Coenzyme A + H2O → 2 H+ + Pantetheine 4'-phosphate + Adenosine 3',5'-bisphosphate  (cytosol)
   Genes: WP_092959137.1

2. Oxygen Independent coproporphyrinogen-III oxidase
   2 S-Adenosyl-L-methionine + Coproporphyrinogen III + 2 Nicotinamide adenine dinucleotide phosphate - reduced + 2 Ferredoxin (oxidized form 4:2) → 2 CO2 + 2 5'-Deoxyadenosine + 2 H+ + 2 L-Methionine + 2 Nicotinamide adenine dinucleotide phosphate + Protoporphyrinogen IX + 2 Ferredoxin (reduced form 4:2)  (cytosol)
   Genes: WP_092952264.1

3. Protoporphyrinogen oxidase (anaerobic, FAD)
   3 Flavin adenine dinucleotide oxidized + Protoporphyrinogen IX → 3 Flavin adenine dinucleotide reduced + Protoporphyrin  (cytosol)
   Genes: WP_092957096.1

4. Hydroxymethylpyrimidine kinase (CTP)
   4-Amino-5-hydroxymethyl-2-methylpyrimidine + CTP → 4-Amino-2-methyl-5-phosphomethylpyrimidine + CDP + H+  (cytosol)
   Genes: WP_092951477.1

5. Hydroxymethylpyrimidine kinase (UTP)
   4-Amino-5-hydroxymethyl-2-methylpyrimidine + UTP → 4-Amino-2-methyl-5-phosphomethylpyrimidine + H+ + UDP  (cytosol)
   Genes: WP_092951477.1

6. Hydroxymethylpyrimidine kinase (GTP)
   4-Amino-5-hydroxymethyl-2-methylpyrimidine + GTP → 4-Amino-2-methyl-5-phosphomethylpyrimidine + GDP + H+  (cytosol)
   Genes: WP_092951477.1

7. Phosphopantothenate-cysteine ligase, EC 6.3.2.5
   D-4'-Phosphopantothenate + CTP + L-Cysteine → N-((R)-4-Phosphopantothenoyl)-L-cysteine + CDP + H+ + Phosphate  (cytosol)
   Genes: WP_092952917.1

Genes: WP_092959137.1, WP_092952264.1, WP_092951477.1, WP_092952917.1, WP_092957096.1